Organism: Sus scrofa. Proteins placed by automatic annotation (unreviewed entries).

Sub-pathway: (S)-3-hydroxy-3-methylglutaryl-CoA from 3-isovaleryl-CoA
Step 1 of 3: isovaleryl-CoA dehydrogenase (EC 1.3.8.4); short-chain acyl-CoA dehydrogenase (EC 1.3.8.1). Genes: IVD (A0A8D0UIS6)
  3-methylbutanoyl-CoA + oxidized [electron-transfer flavoprotein] + H(+) = 3-methylbut-2-enoyl-CoA + reduced [electron-transfer flavoprotein] [RHEA:12276]
  butanoyl-CoA + oxidized [electron-transfer flavoprotein] + H(+) = (2E)-butenoyl-CoA + reduced [electron-transfer flavoprotein] [RHEA:24004]
  hexanoyl-CoA + oxidized [electron-transfer flavoprotein] + H(+) = (2E)-hexenoyl-CoA + reduced [electron-transfer flavoprotein] [RHEA:43464]
  pentanoyl-CoA + oxidized [electron-transfer flavoprotein] + H(+) = (2E)-pentenoyl-CoA + reduced [electron-transfer flavoprotein] [RHEA:43456]
Step 1 of 3: isovaleryl-CoA dehydrogenase (EC 1.3.8.4); short-chain acyl-CoA dehydrogenase (EC 1.3.8.1). Genes: IVD (D0G773)
  3-methylbutanoyl-CoA + oxidized [electron-transfer flavoprotein] + H(+) = 3-methylbut-2-enoyl-CoA + reduced [electron-transfer flavoprotein] [RHEA:12276]
  pentanoyl-CoA + oxidized [electron-transfer flavoprotein] + H(+) = (2E)-pentenoyl-CoA + reduced [electron-transfer flavoprotein] [RHEA:43456]
  hexanoyl-CoA + oxidized [electron-transfer flavoprotein] + H(+) = (2E)-hexenoyl-CoA + reduced [electron-transfer flavoprotein] [RHEA:43464]
  butanoyl-CoA + oxidized [electron-transfer flavoprotein] + H(+) = (2E)-butenoyl-CoA + reduced [electron-transfer flavoprotein] [RHEA:24004]
Step 2 of 3: methylcrotonoyl-CoA carboxylase (EC 6.4.1.4). Genes: MCCC2 (F1SK15)
  3-methylbut-2-enoyl-CoA + hydrogencarbonate + ATP = 3-methyl-(2E)-glutaconyl-CoA + ADP + phosphate + H(+) [RHEA:13589]

Pathway: L-leucine degradation (amino-acid degradation) in Sus scrofa.
